# DNA damage response > base excision repair (BER) > bifunctional DNA glycosylase/lyase (ROS1)

Organism: Oropetium thomaeum
Source: MapMan bin assignment (PLAZA 5.0)

Genes assigned to this bin (2):
- Ot_Chr5_g04942
- Ot_Chr1_g11216

Identifier: 14.5.4
Parent bin: DNA damage response > base excision repair (BER)
